A KEGG organism pathway
Organism: Mannheimia sp. USDA-ARS-USMARC-1261 (Prokaryotes > Bacteria > other Gammaproteobacteria > Mannheimia)
The steps and any description are KEGG's general ones. This genome's genes are matched to them by orthology.

[Reaction sequence 1]
(1) Pyruvate + Thiamin diphosphate => 2-(alpha-Hydroxyethyl)thiamine diphosphate. Pyruvate + Thiamin diphosphate <=> 2-(alpha-Hydroxyethyl)thiamine diphosphate + CO2 (R00014, EC 1.2.4.1). Catalysed by pyruvate dehydrogenase E1 component: X781_13890.
(2) 2-(alpha-Hydroxyethyl)thiamine diphosphate + Enzyme N6-(lipoyl)lysine <=> [Dihydrolipoyllysine-residue acetyltransferase] S-acetyldihydrolipoyllysine + Thiamin diphosphate (R03270, EC 1.2.4.1). Catalysed by pyruvate dehydrogenase E1 component: X781_13890.
(3) [Dihydrolipoyllysine-residue acetyltransferase] S-acetyldihydrolipoyllysine <=> Acetyl-CoA + Enzyme N6-(dihydrolipoyl)lysine. Acetyl-CoA + Enzyme N6-(dihydrolipoyl)lysine <=> CoA + [Dihydrolipoyllysine-residue acetyltransferase] S-acetyldihydrolipoyllysine (R02569, EC 2.3.1.12). Catalysed by pyruvate dehydrogenase E2 component (dihydrolipoyllysine-residue acetyltransferase): X781_13880.
* Alternative to steps 1-3: Pyruvate => Acetyl-CoA. Pyruvate + CoA + NAD+ <=> Acetyl-CoA + CO2 + NADH + H+ (R00209, EC 1.2.1.104). Catalysed by pyruvate dehydrogenase E1 component: X781_13890; dihydrolipoyl dehydrogenase: X781_13870; pyruvate dehydrogenase E2 component (dihydrolipoyllysine-residue acetyltransferase): X781_13880.
(4) Enzyme N6-(dihydrolipoyl)lysine <=> Enzyme N6-(lipoyl)lysine. Enzyme N6-(dihydrolipoyl)lysine + NAD+ <=> Enzyme N6-(lipoyl)lysine + NADH + H+ (R07618, EC 1.8.1.4). Catalysed by dihydrolipoyl dehydrogenase: X781_13870.

[Reaction sequence 2]
(1) Acetyl-CoA <=> Acetyl phosphate. Acetyl-CoA + Orthophosphate <=> CoA + Acetyl phosphate (R00230, EC 2.3.1.8). Catalysed by phosphate acetyltransferase: X781_12230.
(2) Acetyl phosphate <=> Acetate. ATP + Acetate <=> ADP + Acetyl phosphate (R00315, EC 2.7.2.1). Catalysed by acetate kinase: X781_12220.

[Reaction sequence 3]
(1) Phosphoenolpyruvate + CO2 => Oxaloacetate. Orthophosphate + Oxaloacetate <=> H2O + Phosphoenolpyruvate + CO2 (R00345, EC 4.1.1.31). Catalysed by phosphoenolpyruvate carboxylase: X781_15690.
(2) Oxaloacetate <=> (S)-Malate. (S)-Malate + NAD+ <=> Oxaloacetate + NADH + H+ (R00342, EC 1.1.1.37). Catalysed by malate dehydrogenase: X781_18320.

[Further reactions]
* (S)-Malate <=> Pyruvate + CO2. (S)-Malate + NADP+ <=> Pyruvate + CO2 + NADPH + H+ (R00216, EC 1.1.1.40). Catalysed by malate dehydrogenase (oxaloacetate-decarboxylating)(NADP+): X781_18260.
* Phosphoenolpyruvate => Pyruvate. ATP + Pyruvate <=> ADP + Phosphoenolpyruvate (R00200, EC 2.7.1.40). Catalysed by pyruvate kinase: X781_17760.
* Acetyl phosphate => Acetate. Acetyl phosphate + H2O <=> Acetate + Orthophosphate (R00317, EC 3.6.1.7). Catalysed by acylphosphatase: X781_4600.
* Acetyl-CoA + Formate <=> Pyruvate. Acetyl-CoA + Formate <=> CoA + Pyruvate (R00212, EC 2.3.1.54). Catalysed by formate C-acetyltransferase: X781_5640.
* Acetyl-CoA => Acetoacetyl-CoA. 2 Acetyl-CoA <=> CoA + Acetoacetyl-CoA (R00238, EC 2.3.1.9). Catalysed by acetyl-CoA C-acetyltransferase: X781_7900.
* Acetyl-CoA => Malonyl-CoA. ATP + Acetyl-CoA + HCO3- <=> ADP + Orthophosphate + Malonyl-CoA (R00742, EC 6.4.1.2). Catalysed by acetyl-CoA carboxylase, biotin carboxylase subunit: X781_22320; acetyl-CoA carboxylase carboxyl transferase subunit alpha: X781_21760; acetyl-CoA carboxylase carboxyl transferase subunit beta: X781_11940; acetyl-CoA carboxylase biotin carboxyl carrier protein: X781_22310.
* Acetyl-CoA => alpha-Isopropylmalate. alpha-Isopropylmalate + CoA <=> Acetyl-CoA + 3-Methyl-2-oxobutanoic acid + H2O (R01213, EC 2.3.3.13). Catalysed by 2-isopropylmalate synthase: X781_15120.
* Pyruvate <=> (R)-Lactate. (R)-Lactate + Quinone <=> Pyruvate + Hydroquinone (R11591, EC 1.1.5.12). Catalysed by D-lactate dehydrogenase (quinone): X781_6530.
* (R)-Lactate <=> Pyruvate. (R)-Lactate + NAD+ <=> Pyruvate + NADH + H+ (R00704, EC 1.1.1.28). Catalysed by D-lactate dehydrogenase (quinone): X781_6530.
* Oxaloacetate <=> Phosphoenolpyruvate. ATP + Oxaloacetate <=> ADP + Phosphoenolpyruvate + CO2 (R00341, EC 4.1.1.49). Catalysed by phosphoenolpyruvate carboxykinase (ATP): X781_14080.
* Phosphoenolpyruvate => Pyruvate. Nucleoside triphosphate + Pyruvate <=> NDP + Phosphoenolpyruvate (R02320, EC 2.7.1.40). Catalysed by pyruvate kinase: X781_17760.
* Oxaloacetate => Pyruvate. Oxaloacetate + 2 Sodium cation <=> Pyruvate + CO2 + 2 Sodium cation (R12212, EC 7.2.4.2). Catalysed by oxaloacetate decarboxylase (Na+ extruding) subunit alpha: X781_19080; oxaloacetate decarboxylase (Na+ extruding) subunit gamma: X781_19070; carboxybiotin decarboxylase: X781_19090.
* (S)-Malate <=> Fumarate. (S)-Malate <=> Fumarate + H2O (R01082, EC 4.2.1.2). Catalysed by fumarate hydratase, class II: X781_22710.
* Fumarate => Succinate. Quinone + Succinate <=> Hydroquinone + Fumarate (R02164, EC 1.3.5.1). Catalysed by succinate dehydrogenase flavoprotein subunit: X781_22820; succinate dehydrogenase iron-sulfur subunit: X781_22810; succinate dehydrogenase subunit C: X781_22800; succinate dehydrogenase subunit D: X781_22790.
* (S)-Lactate => Pyruvate. (S)-Lactate + 2 Ferricytochrome c <=> Pyruvate + 2 Ferrocytochrome c + 2 H+ (R00196, EC 1.1.2.3). Catalysed by L-lactate dehydrogenase (cytochrome): X781_2380.
* Ethanol <=> Acetaldehyde. Ethanol + NADP+ <=> Acetaldehyde + NADPH + H+ (R00746, EC 1.1.1.2). Catalysed by alcohol dehydrogenase (NADP+): X781_2450.
* Acetaldehyde <=> Acetyl-CoA. Acetaldehyde + CoA + NAD+ <=> Acetyl-CoA + NADH + H+ (R00228, EC 1.2.1.10). Catalysed by acetaldehyde dehydrogenase / alcohol dehydrogenase: X781_7370.
* Ethanol <=> Acetaldehyde. Ethanol + NAD+ <=> Acetaldehyde + NADH + H+ (R00754, EC 1.1.1.1). Catalysed by acetaldehyde dehydrogenase / alcohol dehydrogenase: X781_7370.
* (R)-S-Lactoylglutathione => (R)-Lactate. (R)-S-Lactoylglutathione + H2O <=> Glutathione + (R)-Lactate (R01736, EC 3.1.2.6). Catalysed by hydroxyacylglutathione hydrolase: X781_14140, X781_18750.
* Methylglyoxal => Pyruvate. Methylglyoxal + NAD+ + H2O <=> Pyruvate + NADH + H+ (R00203, EC 1.2.1.22). Catalysed by lactaldehyde dehydrogenase / glycolaldehyde dehydrogenase: X781_280.
* (S)-Lactaldehyde => (S)-Lactate. (S)-Lactaldehyde + NAD+ + H2O <=> (S)-Lactate + NADH + H+ (R01446, EC 1.2.1.22). Catalysed by lactaldehyde dehydrogenase / glycolaldehyde dehydrogenase: X781_280.
* (R)-S-Lactoylglutathione <=> Methylglyoxal. (R)-S-Lactoylglutathione <=> Glutathione + Methylglyoxal (R02530, EC 4.4.1.5). Catalysed by lactoylglutathione lyase: X781_17830.

The pathway described above: Pyruvate metabolism - Mannheimia sp. USDA-ARS-USMARC-1261
KEGG pathway mvr00620
Class: Metabolism > Carbohydrate metabolism

[Modules complete in this genome]
* Phosphate acetyltransferase-acetate kinase pathway, acetyl-CoA => acetate (M00579)
* CAM (Crassulacean acid metabolism), dark (M00168)
* Pyruvate oxidation, pyruvate => acetyl-CoA (M00307)
